A KEGG organism pathway
Organism: Flammeovirga kamogawensis (Prokaryotes > Bacteria > Bacteroidota > Flammeovirga)
Projected from a reference pathway through KEGG orthologs, so not all of it need apply to this organism.

[Reaction sequence 1 (genes listed for only part of it)]
1) Geranylgeranyl diphosphate => Prephytoene diphosphate. 2 Geranylgeranyl diphosphate <=> Diphosphate + Prephytoene diphosphate (R02065, EC 2.5.1.32). Catalysed by 15-cis-phytoene synthase: KM029_05580.
2) Prephytoene diphosphate => 15-cis-Phytoene. Prephytoene diphosphate <=> Diphosphate + 15-cis-Phytoene (R04218, EC 2.5.1.32). Catalysed by 15-cis-phytoene synthase: KM029_05580.
3) 15-cis-Phytoene => 15,9'-dicis-Phytofluene. Reaction R09653. No gene is listed for this step.
4) 15,9'-dicis-Phytofluene => 9,15,9'-tricis-zeta-Carotene. Reaction R09654. No gene is listed for this step.
5) 9,15,9'-tricis-zeta-Carotene => 9,9'-dicis-zeta-Carotene. Reaction R09655. No gene is listed for this step.
6) 9,9'-dicis-zeta-Carotene => 7,9,9'-tricis-Neurosporene. Reaction R09656. No gene is listed for this step.
7) 7,9,9'-tricis-Neurosporene => 7,9,7',9'-tetracis-Lycopene. Reaction R09658. No gene is listed for this step.
8) 7,9,7',9'-tetracis-Lycopene => Lycopene. Reaction R07512. No gene is listed for this step.
9) From the product of step 2: 15-cis-Phytoene => all-trans-Phytofluene. 15-cis-Phytoene + Acceptor <=> all-trans-Phytofluene + Reduced acceptor (R09692, EC 1.3.99.28, 1.3.99.29, 1.3.99.31). Catalysed by phytoene desaturase: crtI (KM029_05585).
10) all-trans-Phytofluene => all-trans-zeta-Carotene. all-trans-Phytofluene + Acceptor <=> all-trans-zeta-Carotene + Reduced acceptor (R04787, EC 1.3.99.28, 1.3.99.29, 1.3.99.31). Catalysed by phytoene desaturase: crtI.
11) all-trans-zeta-Carotene => all-trans-Neurosporene. all-trans-zeta-Carotene + Reduced acceptor + Oxygen <=> all-trans-Neurosporene + 2 H2O + Acceptor (R04798, EC 1.3.99.26, 1.3.99.28, 1.3.99.31). Catalysed by phytoene desaturase: crtI.
12) all-trans-Neurosporene => Lycopene. all-trans-Neurosporene + Reduced acceptor + Oxygen <=> Lycopene + Acceptor + 2 H2O (R04800, EC 1.3.99.26, 1.3.99.31). Catalysed by phytoene desaturase: crtI.

[Reaction sequence 2 (genes listed for only part of it)]
1) Lycopene => gamma-Carotene. Reaction R05341. No gene is listed for this step.
2) gamma-Carotene => beta-Carotene. Reaction R03824. No gene is listed for this step.
3) beta-Carotene => beta-Cryptoxanthin. beta-Carotene + 2 Reduced ferredoxin + H+ + Oxygen <=> beta-Cryptoxanthin + 2 Oxidized ferredoxin + H2O (R07558, EC 1.14.15.24). Catalysed by beta-carotene 3-hydroxylase: KM029_05560.
4) beta-Cryptoxanthin => Zeaxanthin. beta-Cryptoxanthin + 2 Reduced ferredoxin + H+ + Oxygen <=> Zeaxanthin + 2 Oxidized ferredoxin + H2O (R07559, EC 1.14.15.24). Catalysed by beta-carotene 3-hydroxylase: KM029_05560.

[Further reactions]
* 4,4'-Diaponeurosporen-4-al => 4,4'-Diaponeurosporenic acid. 4,4'-Diaponeurosporen-4-al + Reduced acceptor + Oxygen <=> 4,4'-Diaponeurosporenic acid + Acceptor + H2O (R09728, EC 1.2.99.-). Catalysed by diapolycopene oxygenase: crtI (KM029_05570).
* alpha-Carotene => Zeinoxanthin. alpha-Carotene + 2 Reduced ferredoxin + H+ + Oxygen <=> Zeinoxanthin + 2 Oxidized ferredoxin + H2O (R07530, EC 1.14.15.24). Catalysed by beta-carotene 3-hydroxylase: KM029_05560.
* Canthaxanthin => Phoenicoxanthin. Canthaxanthin + 2 Reduced ferredoxin + H+ + Oxygen <=> Phoenicoxanthin + 2 Oxidized ferredoxin + H2O (R07568, EC 1.14.15.24). Catalysed by beta-carotene 3-hydroxylase: KM029_05560.
* Phoenicoxanthin => Astaxanthin. Phoenicoxanthin + 2 Reduced ferredoxin + H+ + Oxygen <=> Astaxanthin + 2 Oxidized ferredoxin + H2O (R07572, EC 1.14.15.24). Catalysed by beta-carotene 3-hydroxylase: KM029_05560.
* Prephytoene diphosphate => 15-cis-Phytoene. Prephytoene diphosphate <=> all-trans-Phytoene + Diphosphate (R07270, EC 2.5.1.32). Catalysed by 15-cis-phytoene synthase: KM029_05580.
* 4,4'-Diaponeurosporene => 4,4'-Diaponeurosporenic acid. 4,4'-Diaponeurosporene + 3 Reduced acceptor + 3 Oxygen <=> 4,4'-Diaponeurosporenic acid + 3 Acceptor + 4 H2O (R07654). Catalysed by diapolycopene oxygenase: crtI.
* 4,4'-Diapolycopene => 4,4'-Diapolycopenedial. 4,4'-Diapolycopene + 4 Reduced acceptor + 4 Oxygen <=> 4,4'-Diapolycopenedial + 4 Acceptor + 6 H2O (R09671, EC 1.14.99.44). Catalysed by diapolycopene oxygenase: crtI.
* alpha-Cryptoxanthin => Lutein. alpha-Cryptoxanthin + 2 Reduced ferredoxin + H+ + Oxygen <=> Lutein + 2 Oxidized ferredoxin + H2O (R07851, EC 1.14.15.24). Catalysed by beta-carotene 3-hydroxylase: KM029_05560.
* Echinenone => 3'-Hydroxyechinenone. Echinenone + 2 Reduced ferredoxin + H+ + Oxygen <=> 3'-Hydroxyechinenone + 2 Oxidized ferredoxin + H2O (R07561, EC 1.14.15.24). Catalysed by beta-carotene 3-hydroxylase: KM029_05560.
* 3'-Hydroxyechinenone => Adonixanthin. 3'-Hydroxyechinenone + 2 Reduced ferredoxin + H+ + Oxygen <=> Adonixanthin + 2 Oxidized ferredoxin + H2O (R07569, EC 1.14.15.24). Catalysed by beta-carotene 3-hydroxylase: KM029_05560.
* Echinenone => 3-Hydroxyechinenone. Echinenone + 2 Reduced ferredoxin + H+ + Oxygen <=> 3-Hydroxyechinenone + 2 Oxidized ferredoxin + H2O (R07562, EC 1.14.15.24). Catalysed by beta-carotene 3-hydroxylase: KM029_05560.
* 3-Hydroxyechinenone => Adonixanthin. 3-Hydroxyechinenone + 2 Reduced ferredoxin + H+ + Oxygen <=> Adonixanthin + 2 Oxidized ferredoxin + H2O (R07570, EC 1.14.15.24). Catalysed by beta-carotene 3-hydroxylase: KM029_05560.

Name of this pathway: Carotenoid biosynthesis - Flammeovirga kamogawensis
KEGG pathway fka00906
Class: Metabolism > Metabolism of terpenoids and polyketides

[Modules complete in this genome]
* Lycopene biosynthesis, geranylgeranyl-PP => lycopene (M00097)
